Purine metabolism in Alkalilimnicola ehrlichii MLHE 1
Subsystem of EMBL GEMs Alkalilimnicola ehrlichii MLHE 1, a genome-scale metabolic model of Alkalilimnicola ehrlichii MLHE 1. It holds 3 reactions.
The model file names no subsystems; reactions are grouped by the subsystem or pathway that their identifiers have in BiGG, VMH, KEGG or MetaCyc, so a group may be only a fragment of its pathway.

1. Allantoin transport in via proton symport
   Allantoin [extracellular space] + H+ [extracellular space] <=> Allantoin [cytosol] + H+ [cytosol]

2. Deoxyadenosine kinase, EC 2.7.1.76
   ATP + Deoxyadenosine => ADP + DAMP + H+  (cytosol)

3. Deoxyguanosine kinase, EC 2.7.1.113, 2.7.1.145, 2.7.1.74
   ATP + Deoxyguanosine => ADP + DGMP + H+  (cytosol)